Coenzyme metabolism > thiamine pyrophosphate biosynthesis > thiazole biosynthesis > biosynthetic protein (Thi4)
Zea mays, MapMan bin assignment (PLAZA 5.0)

Identifier: 7.2.2.1
Parent bin: Coenzyme metabolism > thiamine pyrophosphate biosynthesis > thiazole biosynthesis

Genes assigned to this bin (1):
- LOC542714 (thiamine biosynthesis 1)
